Pantothenate and CoA biosynthesis - Photobacterium piscicola
KEGG pathway ppil00770
Organism: Photobacterium piscicola (Prokaryotes > Bacteria > other Gammaproteobacteria > Photobacterium)
Derived from the reference map by orthology, which does not show that the pathway is active here.
Only part of this genome's gene assignments is listed here.
Class: Metabolism > Metabolism of cofactors and vitamins

Pantothenate biosynthesis, valine/L-aspartate => pantothenate (module M00119, partly present)
Step 1: L-Valine <=> 3-Methyl-2-oxobutanoic acid. L-Valine + 2-Oxoglutarate <=> 3-Methyl-2-oxobutanoic acid + L-Glutamate (R01214, EC 2.6.1.42). Catalysed by branched-chain amino acid aminotransferase: ilvE (ACJZU6_01560).
Step 2: 3-Methyl-2-oxobutanoic acid => 2-Dehydropantoate. 5,10-Methylenetetrahydrofolate + 3-Methyl-2-oxobutanoic acid + H2O <=> Tetrahydrofolate + 2-Dehydropantoate (R01226, EC 2.1.2.11). Catalysed by 3-methyl-2-oxobutanoate hydroxymethyltransferase: panB (ACJZU6_03755).
Step 3: 2-Dehydropantoate <=> (R)-Pantoate. (R)-Pantoate + NADP+ <=> 2-Dehydropantoate + NADPH + H+ (R02472, EC 1.1.1.169). Catalysed by 2-dehydropantoate 2-reductase: panE (ACJZU6_12710).
Step 4: New starting compound: L-Aspartate => beta-Alanine. L-Aspartate <=> beta-Alanine + CO2 (R00489, EC 4.1.1.11). Catalysed by aspartate 1-decarboxylase: panP (ACJZU6_08265).
Step 5: (R)-Pantoate + beta-Alanine => Pantothenate. ATP + (R)-Pantoate + beta-Alanine <=> AMP + Diphosphate + Pantothenate (R02473, EC 6.3.2.1). Catalysed by pantoate--beta-alanine ligase: panC (ACJZU6_03750).

Further reactions
- Pantetheine 4'-phosphate <=> Dephospho-CoA. ATP + Pantetheine 4'-phosphate <=> Diphosphate + Dephospho-CoA (R03035, EC 2.7.7.3). Catalysed by pantetheine-phosphate adenylyltransferase: coaD (ACJZU6_02460).
- Dephospho-CoA => CoA. ATP + Dephospho-CoA <=> ADP + CoA (R00130, EC 2.7.1.24). Catalysed by dephospho-CoA kinase: coaE (ACJZU6_03615).
- Pantetheine 4'-phosphate <=> Dephospho-CoA. Dephospho-CoA + H2O <=> Pantetheine 4'-phosphate + AMP (R03036, EC 3.6.1.9). Catalysed by nucleoside triphosphate diphosphatase: mazG (ACJZU6_04230).
- CoA + Apo-[acyl-carrier protein] => Acyl-carrier protein + Adenosine 3',5'-bisphosphate. CoA + Apo-[acyl-carrier protein] <=> Adenosine 3',5'-bisphosphate + Acyl-carrier protein (R01625, EC 2.7.8.7). Catalysed by holo-[acyl-carrier protein] synthase: acpS (ACJZU6_04205).
- Pyruvate => (S)-2-Acetolactate. (S)-2-Acetolactate + CO2 <=> 2 Pyruvate (R00226, EC 2.2.1.6). Catalysed by acetolactate synthase I/III small subunit: ilvN (ACJZU6_14350); acetolactate synthase II small subunit: ilvM (ACJZU6_01555).
- (S)-2-Acetolactate => (R)-2,3-Dihydroxy-3-methylbutanoate. (R)-2,3-Dihydroxy-3-methylbutanoate + NADP+ <=> (S)-2-Acetolactate + NADPH + H+ (R04439, EC 1.1.1.86). Catalysed by ketol-acid reductoisomerase: ilvC (ACJZU6_01865).
- (R)-2,3-Dihydroxy-3-methylbutanoate => 3-Methyl-2-oxobutanoic acid. (R)-2,3-Dihydroxy-3-methylbutanoate <=> 3-Methyl-2-oxobutanoic acid + H2O (R04441, EC 4.2.1.9). Catalysed by dihydroxy-acid dehydratase: ilvD (ACJZU6_01565).

Modules complete in this genome
- Valine/isoleucine biosynthesis, pyruvate => valine / 2-oxobutanoate => isoleucine (M00019)
- Coenzyme A biosynthesis, pantothenate => CoA (M00120)
